Cell wall organisation > cell wall proteins > hydroxyproline-rich glycoprotein activities > extensin activities > LRR-domain extensin
Solanum tuberosum, MapMan bin assignment (PLAZA 5.0)

Identifier: 21.4.1.3.2
Parent bin: Cell wall organisation > cell wall proteins > hydroxyproline-rich glycoprotein activities > extensin activities

Genes assigned to this bin (8):
LOC102600313, LOC102585705, PGSC0003DMG400007684, LOC102595061, PGSC0003DMG400000386, LOC102578772, PGSC0003DMG400006027, LOC102590990
